Organism: Eragrostis curvula
Source: MapMan bin assignment (PLAZA 5.0)

Genes assigned to this bin (5):
EJB05_16800, EJB05_16832, EJB05_19698, EJB05_20741, EJB05_40312

MapMan bin: Chromatin organisation > post-translational histone modification > histone lysine methylation > class-V histone methyltransferase (Suvar)
Identifier: 12.3.3.6
Parent bin: Chromatin organisation > post-translational histone modification > histone lysine methylation
